A KEGG organism pathway
Organism: Helicobacter mastomyrinus (Prokaryotes > Bacteria > Campylobacterota > Helicobacter)
Derived from the reference map by orthology, which does not show that the pathway is active here.
Only part of this genome's gene assignments is listed here.

Reactions
* Malonyl-CoA + Acyl-carrier protein => Malonyl-[acyl-carrier protein]. Malonyl-CoA + Acyl-carrier protein <=> CoA + Malonyl-[acyl-carrier protein] (R01626, EC 2.3.1.39). Catalysed by [acyl-carrier-protein] S-malonyltransferase: fabD (V3I05_04465).
* Apo-[acyl-carrier protein] => Acyl-carrier protein. CoA + Apo-[acyl-carrier protein] <=> Adenosine 3',5'-bisphosphate + Acyl-carrier protein (R01625, EC 2.7.8.7). Catalysed by holo-[acyl-carrier protein] synthase: acpS (V3I05_07270).

This pathway is Mycolic acid biosynthesis - Helicobacter mastomyrinus.
KEGG pathway hmy00074
Class: Metabolism > Lipid metabolism
